# Predicted complex ARFGEF3-ATP2A1-ST6GAL1
Organism: Homo sapiens
Complex Portal accession: CPX-12115

Components:
ATP2A1 (Sarcoplasmic/endoplasmic reticulum calcium ATPase 1, UniProt O14983)
ST6GAL1 (Beta-galactoside alpha-2,6-sialyltransferase 1, UniProt P15907)
ARFGEF3 (Brefeldin A-inhibited guanine nucleotide-exchange protein 3, UniProt Q5TH69)

hu.MAP: huMAP3_01703.1
Evidence: machine learning method evidence used in automatic assertion (ECO:0008004)